Organism: Methylocystis bryophila. Proteins placed by automatic annotation (unreviewed entries).

Sub-pathway: D-glyceraldehyde 3-phosphate and glycerone phosphate from D-glucose
Step 2 of 4: glucose-6-phosphate isomerase (EC 5.3.1.9). Genes: pgi (B1812_03175, A0A1W6MRK8), tal (B1812_07720, A0A1W6N0V9)
  alpha-D-glucose 6-phosphate = beta-D-fructose 6-phosphate [RHEA:11816]
Step 3 of 4: diphosphate--fructose-6-phosphate 1-phosphotransferase (EC 2.7.1.90). Genes: pfp (B1812_09340, A0A1W6MUG8)
  beta-D-fructose 6-phosphate + diphosphate = beta-D-fructose 1,6-bisphosphate + phosphate + H(+) [RHEA:13613]
Step 4 of 4: fructose-bisphosphate aldolase (EC 4.1.2.13). Genes: B1812_11395 (A0A1W6MVG4), B1812_09170 (A0A1W6N121)
  beta-D-fructose 1,6-bisphosphate = D-glyceraldehyde 3-phosphate + dihydroxyacetone phosphate [RHEA:14729]

Sub-pathway: D-glyceraldehyde 3-phosphate from glycerone phosphate
Step 1 of 1: triose-phosphate isomerase (EC 5.3.1.1). Genes: tpiA (B1812_03480, A0A1W6MRR8)
  D-glyceraldehyde 3-phosphate = dihydroxyacetone phosphate [RHEA:18585]

Sub-pathway: pyruvate from D-glyceraldehyde 3-phosphate
Step 2 of 5: phosphoglycerate kinase (EC 2.7.2.3). Genes: pgk (B1812_12300, A0A1W6MVY5)
  (2R)-3-phosphoglycerate + ATP = (2R)-3-phospho-glyceroyl phosphate + ADP [RHEA:14801]
Step 3 of 5: phosphoglycerate mutase (2,3-diphosphoglycerate-dependent) (EC 5.4.2.11); phosphoglycerate mutase (2,3-diphosphoglycerate-independent) (EC 5.4.2.12). Genes: gpmA (B1812_08650, A0A1W6MUH7)
  (2R)-2-phosphoglycerate = (2R)-3-phosphoglycerate [RHEA:15901]
Step 4 of 5: phosphopyruvate hydratase (EC 4.2.1.11). Genes: eno (B1812_10045, A0A1W6MUT3)
  (2R)-2-phosphoglycerate = phosphoenolpyruvate + H2O [RHEA:10164]
Step 5 of 5: pyruvate kinase (EC 2.7.1.40). Genes: B1812_06945 (A0A1W6MTD7), B1812_06770 (A0A1W6MTH9)
  pyruvate + ATP = phosphoenolpyruvate + ADP + H(+) [RHEA:18157]

Pathway: glycolysis (carbohydrate degradation) in Methylocystis bryophila.
